Thiamine metabolism - Acinetobacter oleivorans
KEGG pathway acd00730
Organism: Acinetobacter oleivorans (Prokaryotes > Bacteria > other Gammaproteobacteria > Acinetobacter)
Genes are placed on KEGG's reference pathway by orthology. The organism may not use every step.
Class: Metabolism > Metabolism of cofactors and vitamins

Thiamine salvage pathway, HMP/HET => TMP (module M00899, complete in this genome)
Step 1: 5-(2-Hydroxyethyl)-4-methylthiazole => 4-Methyl-5-(2-phosphooxyethyl)thiazole. ATP + 5-(2-Hydroxyethyl)-4-methylthiazole <=> ADP + 4-Methyl-5-(2-phosphooxyethyl)thiazole (R04448, EC 2.7.1.50). Catalysed by hydroxyethylthiazole kinase: AOLE_06690.
Step 2: New starting compound: 4-Amino-5-hydroxymethyl-2-methylpyrimidine => 4-Amino-2-methyl-5-(phosphooxymethyl)pyrimidine. ATP + 4-Amino-5-hydroxymethyl-2-methylpyrimidine <=> ADP + 4-Amino-2-methyl-5-(phosphooxymethyl)pyrimidine (R03471, EC 2.7.1.49). Catalysed by hydroxymethylpyrimidine/phosphomethylpyrimidine kinase: AOLE_15560.
Step 3: 4-Amino-2-methyl-5-(phosphooxymethyl)pyrimidine => 4-Amino-5-hydroxymethyl-2-methylpyrimidine diphosphate. ATP + 4-Amino-2-methyl-5-(phosphooxymethyl)pyrimidine <=> ADP + 4-Amino-5-hydroxymethyl-2-methylpyrimidine diphosphate (R04509, EC 2.7.4.7). Catalysed by hydroxymethylpyrimidine/phosphomethylpyrimidine kinase: AOLE_15560.
Step 4: 4-Amino-5-hydroxymethyl-2-methylpyrimidine diphosphate + 4-Methyl-5-(2-phosphooxyethyl)thiazole => Thiamin monophosphate. 4-Amino-5-hydroxymethyl-2-methylpyrimidine diphosphate + 4-Methyl-5-(2-phosphooxyethyl)thiazole <=> Diphosphate + Thiamin monophosphate (R03223, EC 2.5.1.3). Catalysed by thiamine-phosphate pyrophosphorylase: AOLE_04820.

Thiamine biosynthesis, prokaryotes, AIR (+ DXP/glycine) => TMP/TPP (module M00895, partly present)
Step 1: Sulfur-carrier protein => Adenylyl-[sulfur-carrier protein]. Reaction R07459. No gene is listed for this step.
Step 2: Adenylyl-[sulfur-carrier protein] => Thiocarboxy-[sulfur-carrier protein]. Reaction R07461. No gene is listed for this step.
Step 3: New starting compound: Glycine => Iminoglycine. Glycine + Oxygen <=> Iminoglycine + Hydrogen peroxide (R07463, EC 1.4.3.19). Catalysed by glycine oxidase: AOLE_15180.
Step 4: 1-Deoxy-D-xylulose 5-phosphate + Iminoglycine + Thiocarboxy-[sulfur-carrier protein] => 2-[(2R,5Z)-2-Carboxy-4-methylthiazol-5(2H)-ylidene]ethyl phosphate. 1-Deoxy-D-xylulose 5-phosphate + Iminoglycine + Thiocarboxy-[sulfur-carrier protein] <=> 2-[(2R,5Z)-2-Carboxy-4-methylthiazol-5(2H)-ylidene]ethyl phosphate + Sulfur-carrier protein + 2 H2O (R10247, EC 2.8.1.10). Catalysed by thiazole synthase: thiG (AOLE_05720).
Step 5: 2-[(2R,5Z)-2-Carboxy-4-methylthiazol-5(2H)-ylidene]ethyl phosphate => 2-(2-Carboxy-4-methylthiazol-5-yl)ethyl phosphate. Reaction R09977. No gene is listed for this step.
Step 6: New starting compound: Aminoimidazole ribotide => 4-Amino-2-methyl-5-(phosphooxymethyl)pyrimidine. Aminoimidazole ribotide + S-Adenosyl-L-methionine <=> 4-Amino-2-methyl-5-(phosphooxymethyl)pyrimidine + 5'-Deoxyadenosine + L-Methionine + Formate + CO (R03472, EC 4.1.99.17). Catalysed by phosphomethylpyrimidine synthase: AOLE_18145.
Step 7: 4-Amino-2-methyl-5-(phosphooxymethyl)pyrimidine => 4-Amino-5-hydroxymethyl-2-methylpyrimidine diphosphate. Reaction R04509 (AOLE_15560), as in step 3 of module M00899.
Step 8: 4-Amino-5-hydroxymethyl-2-methylpyrimidine diphosphate + 2-(2-Carboxy-4-methylthiazol-5-yl)ethyl phosphate => Thiamin monophosphate. 4-Amino-5-hydroxymethyl-2-methylpyrimidine diphosphate + 2-(2-Carboxy-4-methylthiazol-5-yl)ethyl phosphate <=> Thiamin monophosphate + Diphosphate + CO2 (R10712, EC 2.5.1.3). Catalysed by thiamine-phosphate pyrophosphorylase: AOLE_04820.
Step 9: Thiamin monophosphate => Thiamin diphosphate. ATP + Thiamin monophosphate <=> ADP + Thiamin diphosphate (R00617, EC 2.7.4.16). Catalysed by thiamine-monophosphate kinase: AOLE_00425.

Further reactions
* Thiamin monophosphate => Thiamine. Thiamin monophosphate + H2O <=> Thiamine + Orthophosphate (R02135, EC 3.1.3.100). Catalysed by ribosome biogenesis GTPase / thiamine phosphate phosphatase: AOLE_16775.
* Thiamin diphosphate => Thiamin monophosphate. Thiamin diphosphate + H2O <=> Thiamin monophosphate + Orthophosphate (R00615, EC 3.6.1.-). Catalysed by ribosome biogenesis GTPase / thiamine phosphate phosphatase: AOLE_16775.
* Thiamin diphosphate => Thiamin triphosphate. Thiamin diphosphate + ADP <=> Thiamin triphosphate + AMP (R11319, EC 2.7.4.3). Catalysed by adenylate kinase: adk (AOLE_14225).
* Thiamine => 4-Amino-5-hydroxymethyl-2-methylpyrimidine + 5-(2-Hydroxyethyl)-4-methylthiazole. Thiamine + H2O <=> 4-Amino-5-hydroxymethyl-2-methylpyrimidine + 5-(2-Hydroxyethyl)-4-methylthiazole + H+ (R02133, EC 3.5.99.2). Catalysed by thiaminase (transcriptional activator TenA): AOLE_00945.
* 4-Amino-5-aminomethyl-2-methylpyrimidine => 4-Amino-5-hydroxymethyl-2-methylpyrimidine. 4-Amino-5-aminomethyl-2-methylpyrimidine + H2O <=> 4-Amino-5-hydroxymethyl-2-methylpyrimidine + Ammonia (R09993, EC 3.5.99.2). Catalysed by thiaminase (transcriptional activator TenA): AOLE_00945.
* D-Glyceraldehyde 3-phosphate + Pyruvate => 1-Deoxy-D-xylulose 5-phosphate. Pyruvate + D-Glyceraldehyde 3-phosphate <=> 1-Deoxy-D-xylulose 5-phosphate + CO2 (R05636, EC 2.2.1.7). Catalysed by 1-deoxy-D-xylulose-5-phosphate synthase: AOLE_01955.
* [Enzyme]-cysteine + L-Cysteine => [Enzyme]-S-sulfanylcysteine. [Enzyme]-cysteine + L-Cysteine <=> [Enzyme]-S-sulfanylcysteine + L-Alanine (R07460, EC 2.8.1.7). Catalysed by cysteine desulfurase: AOLE_10585.

Modules complete in this genome
* Thiamine salvage pathway, HMP/HET => TMP (M00899)
